Clusters of the STRING functional association network
Organism: Trinickia caryophylli
Each line gives the genes, then the name.

SME94556.1, ribH, ribB, SME97889.1, SME97914.1, SME99372.1, ribA, SMF26200.1, folE2, SMF39469.1, ribB-2, SMF45118.1, folE -> Riboflavin metabolic process, and Pteridine-containing compound biosynthetic process
ribH, ribB, SME97889.1, SME97914.1, ribA, ribB-2 -> Riboflavin biosynthesis
rppH, SME98454.1, SME98458.1, SME98466.1, rph, SME98486.1, gmk, SME99310.1, SMF24877.1, SMF21294.1, dapF, rnr, SMF75337.1, nnrD -> Mixed, incl. Exoribonuclease activity, producing 5-phosphomonoesters, and NUDIX domain
rppH, SMF24877.1, dapF, rnr, SMF75337.1, nnrD -> NUDIX domain, and Ribonuclease II/R
SME98458.1, SME98466.1, rph, SME98486.1, gmk -> rRNA catabolic process, and HemN, C-terminal
SME94470.1, SME96734.1, SME92547.1, SME92553.1, SMF21468.1, SMF23420.1, thyA, SMF37910.1, SMF37920.1, murA, dcd, SMF77975.1, dut, adk -> Mixed, incl. Deoxyribonucleotide biosynthetic process, and Ribonucleotide reductase, barrel domain
SME94470.1, SME96734.1, SME92547.1, SME92553.1, SMF23420.1, adk -> Ribonucleoside-diphosphate reductase activity, and Adenylate kinase activity
SMF06692.1, nadE, SMF04547.1, SMF04562.1, SMF15621.1, SMF13800.1, SMF25026.1, pncB, SMF33844.1, SMF33852.1, SMF33860.1, SMF58570.1, SMF58576.1, SMF58580.1, SMF63596.1, SMF77931.1, SMF77934.1, nadA, SMF79565.1 -> Pyridine nucleotide metabolic process, and Glycosyltransferase family 87
SMF06692.1, nadE, SMF13800.1, SMF25026.1, pncB, SMF33844.1, SMF33852.1, SMF33860.1, SMF58570.1, SMF77931.1, SMF77934.1, nadA, SMF79565.1 -> Pyridine nucleotide metabolic process, and Ribose-phosphate pyrophosphokinase
SMF06692.1, nadE, SMF13800.1, SMF25026.1, pncB, SMF58570.1, SMF79565.1 -> Pyridine nucleotide metabolic process
SME93969.1, SME94298.1, SME94499.1, SME97725.1, nusB, SME98630.1, aroQ, aroC, aroE, SMF00344.1, SMF05368.1, aroE-2, SMF15245.1, SMF15446.1, SMF15654.1, SMF22690.1, hisC, SMF22705.1, aroA, SMF23237.1, SMF32383.1, trpA, trpB, trpF, SMF38274.1, hisC-2, hisE, hisI, hisF, hisA, hisH, hisB, hisC-3, hisD, hisG, trpE, SMF43921.1, trpD, trpC, aroB, aroK, SMF57510.1, hisZ, SMF60175.1, SMF70352.1, mnmC, SMF73305.1, SMF80970.1 -> Phenylalanine, tyrosine and tryptophan biosynthesis, and Histidine biosynthesis
SME93969.1, SME94298.1, SME94499.1, SME97725.1, SME98630.1, aroQ, aroC, aroE, SMF00344.1, SMF05368.1, aroE-2, SMF15654.1, SMF22690.1, hisC, SMF22705.1, aroA, SMF23237.1, SMF32383.1, trpA, trpB, trpF, SMF38274.1, trpE, SMF43921.1, trpD, trpC, aroB, aroK, SMF57510.1, SMF60175.1, SMF70352.1, mnmC, SMF73305.1, SMF80970.1 -> Phenylalanine, tyrosine and tryptophan biosynthesis
SME93969.1, SME94298.1, SME94499.1, SME98630.1, aroQ, aroC, aroE, aroE-2, SMF15654.1, hisC, SMF22705.1, aroA, SMF32383.1, trpA, trpB, trpF, SMF38274.1, trpE, SMF43921.1, trpD, trpC, aroB, aroK, SMF57510.1, SMF70352.1, SMF73305.1 -> Aromatic amino acid family biosynthetic process, and Chorismate mutase, periplasmic
SME93969.1, SME94499.1, aroQ, aroC, aroE, aroE-2, hisC, SMF22705.1, aroA, SMF32383.1, trpA, trpB, trpF, SMF38274.1, trpE, SMF43921.1, trpD, trpC, aroB, aroK, SMF70352.1 -> Aromatic amino acid family biosynthetic process
SME93969.1, aroQ, aroC, aroE, aroE-2, aroB, aroK, SMF70352.1 -> Chorismate biosynthetic process
trpA, trpB, trpF, trpE, trpD, trpC -> Tryptophan biosynthesis
SME97725.1, SMF00344.1, SMF05368.1, SMF22690.1, SMF80970.1 -> Aminotransferases, class-I, pyridoxal-phosphate-binding site, and Prephenate dehydratase activity
hisE, hisI, hisF, hisA, hisH, hisB, hisC-3, hisD, hisG, hisZ -> Histidine biosynthesis
hisE, hisI, hisF, hisA, hisH -> Imidazoleglycerol-phosphate synthase activity, and Histidine biosynthesis
SME99851.1, dapB, SMF06893.1, SMF07179.1, SMF07531.1, dapA, SMF15342.1, SMF18359.1, SMF31398.1, SMF33071.1, asd, leuB, leuD, leuC, SMF29654.1, SMF29864.1, dapA-2, SMF30062.1, leuA, ilvA, ilvE, lysA, serC-2, leuD-2, leuC-2, SMF60187.1, SMF60195.1, SMF72560.1, ilvD, SMF75135.1, SMF75141.1, ilvC, leuA-2, ilvD-2, SMF81231.1, dapA-3 -> Branched-chain amino acid biosynthetic process, and Lysine biosynthetic process
SME99851.1, SMF06893.1, SMF07179.1, SMF18359.1, SMF31398.1, SMF33071.1, leuB, leuD, leuC, SMF29654.1, SMF30062.1, leuA, ilvA, ilvE, leuD-2, leuC-2, SMF72560.1, ilvD, SMF75135.1, SMF75141.1, ilvC, leuA-2, ilvD-2 -> Branched-chain amino acid biosynthetic process
SMF06893.1, SMF07179.1, SMF31398.1, SMF33071.1, leuB, leuD, leuC, leuA, ilvE, leuD-2, leuC-2, SMF72560.1, ilvD, SMF75135.1, SMF75141.1, ilvC, leuA-2, ilvD-2 -> Branched-chain amino acid biosynthesis, and Acetolactate synthase activity
SMF06893.1, SMF07179.1, SMF33071.1, leuB, leuD, leuC, leuA, leuD-2, leuC-2, SMF75135.1, SMF75141.1, ilvC, ilvD-2 -> Branched-chain amino acid biosynthesis, and 3-isopropylmalate dehydrogenase activity
SMF33071.1, leuB, leuD, leuC, SMF75135.1, SMF75141.1, ilvC, ilvD-2 -> Branched-chain amino acid biosynthesis, and 2-isopropylmalate synthase activity
SME99851.1, SMF18359.1, SMF29654.1, SMF30062.1, ilvA -> L-threonine ammonia-lyase activity, and Thiamine pyrophosphate enzyme
dapB, SMF07531.1, dapA, SMF15342.1, asd, dapA-2, lysA, serC-2, SMF60187.1, SMF60195.1, SMF81231.1, dapA-3 -> Lysine biosynthesis, and Threonine biosynthetic process
dapB, SMF07531.1, dapA, dapA-2, lysA, dapA-3 -> Lysine biosynthesis
SMF15342.1, asd, serC-2, SMF60187.1, SMF60195.1, SMF81231.1 -> Threonine biosynthetic process, and Serine biosynthesis
argJ, SME91802.1, argG, SMF16625.1, prmB, dapE, dapD, SMF16713.1, SMF18365.1, argA, argB, SMF47914.1, argC, SMF47814.1, arcA, SMF47901.1, argC-2, argH, argD-2, SMF78270.1 -> Arginine biosynthetic process, and Peptidase dimerisation domain
argJ, argG, SMF18365.1, argA, argB, SMF47914.1, argC, SMF47814.1, arcA, SMF47901.1, argC-2, argH, argD-2, SMF78270.1 -> Arginine biosynthetic process, and Arginine metabolism
argJ, argG, argA, argB, argC-2, argH, argD-2, SMF78270.1 -> Arginine biosynthesis
SMF16625.1, prmB, dapE, dapD, SMF16713.1 -> Diaminopimelate biosynthesis, and Ether hydrolase activity
SMF05597.1, SMF05612.1, SMF05626.1, SMF05655.1, SMF05692.1 -> Mixed, incl. Creatinase, N-terminal, and Serine/threonine dehydratase, pyridoxal-phosphate-binding site
SMF08972.1, SMF08978.1, SMF08982.1, SMF09032.1, SMF09043.1, gpsA, hprK, SMF49257.1, SMF52384.1, lgt, ppc, plsY -> Mixed, incl. glycerol-3-phosphate dehydrogenase complex, and Carbon dioxide fixation
gpsA, hprK, SMF49257.1, SMF52384.1, lgt, ppc, plsY -> Mixed, incl. Phospholipid biosynthesis, and Carbon dioxide fixation
SMF08972.1, SMF08978.1, SMF08982.1, SMF09032.1, SMF09043.1 -> Mixed, incl. Siderophore metabolic process, and Ornithine/DAP/Arg decarboxylase
SME94225.1, SME94232.1, SME94238.1, SME94245.1, SMF07061.1, SMF14391.1, SMF14400.1, SMF16043.1, SMF22657.1, cbbL, SMF26150.1, SMF26158.1, SMF26167.1, SMF26297.1, SMF21744.1, SMF21757.1, SMF21769.1, SMF21780.1, SMF21873.1, SMF21883.1, SMF21893.1, SMF31638.1, SMF31650.1, SMF39792.1, SMF40322.1, SMF40355.1, SMF40394.1, SMF40406.1, SMF40421.1, SMF40433.1, SMF42335.1, SMF43887.1, SMF43896.1, SMF58104.1, SMF58110.1, SMF58118.1, SMF58125.1, SMF58433.1, SMF71246.1, SMF78633.1 -> Mixed, incl. Lactate metabolic process, and Phosphoglycolate phosphatase-like, domain 2
SME94225.1, SME94232.1, SME94238.1, SME94245.1, SMF14391.1, SMF14400.1, SMF21744.1, SMF31638.1, SMF31650.1, SMF40322.1, SMF40355.1, SMF40394.1, SMF40406.1, SMF40421.1, SMF40433.1, SMF58104.1, SMF58110.1, SMF58118.1, SMF58125.1 -> Lactate metabolic process, and Response to iron ion
SMF14391.1, SMF14400.1, SMF21744.1, SMF58104.1, SMF58110.1, SMF58118.1, SMF58125.1 -> LUD domain, and Response to iron ion
SMF40355.1, SMF40394.1, SMF40406.1, SMF40421.1, SMF40433.1 -> Mixed, incl. (S)-2-hydroxy-acid oxidase activity, and Glycolate oxidase, iron-sulphur subunit
